Organism: Candidozyma haemuli. Proteins placed by automatic annotation (unreviewed entries).

Member: ribonucleoside-diphosphate reductase (EC 1.17.4.1). Genes: CXQ85_000475 (A0A2V1AUP0), CXQ85_004055 (A0A2V1B0U9)
  a 2'-deoxyribonucleoside 5'-diphosphate + [thioredoxin]-disulfide + H2O = a ribonucleoside 5'-diphosphate + [thioredoxin]-dithiol [RHEA:23252]

Pathway: DNA replication (genetic information processing) in Candidozyma haemuli.
